jasmonic acid biosynthesis

Organism: Oryza glaberrima
Source: OglaberrimaCyc enzyme list, placed on PMN pathways by enzyme name (computationally predicted pathway/genome database)

Steps:
1. dioxygen + α-linolenate => 13(S)-HPOTE (EC 1.13.11.12; RXN-1321)
   enzyme: linolenate 13S-lipoxygenase, encoded by ORGLA04G0110300, ORGLA12G0137200, ORGLA12G0137400, ORGLA03G0282900, ORGLA08G0176100, ORGLA03G0056300, ORGLA02G0067400, ORGLA06G0022400, ORGLA05G0111600, ORGLA11G0215700, ORGLA11G0216600
2. 13(S)-HPOTE => H2O + (9Z,13S,15Z)-12,13-epoxyoctadeca-9,11,15-trienoate (EC 4.2.1.92; RXN1F-19)
   enzyme: allene oxide synthase, encoded by ORGLA10G0061100, ORGLA03G0324500, ORGLA03G0088000, ORGLA06G0073300
3. (9Z,13S,15Z)-12,13-epoxyoctadeca-9,11,15-trienoate => 12-oxo-cis-10,15-phytodienoate (EC 5.3.99.6; ALLENE-OXIDE-CYCLASE-RXN)
   enzyme: allene oxide cyclase, encoded by ORGLA03G0210700
4. H+ + NADPH + 12-oxo-cis-10,15-phytodienoate => NADP+ + 3-oxo-2-(cis-2'-pentenyl)-cyclopentane-1-octanoate (EC 1.3.1.42; 12-OXOPHYTODIENOATE-REDUCTASE-RXN)
   enzyme: 12-oxophytodienoate reductase, encoded by ORGLA04G0108600, ORGLA08G0150300, ORGLA02G0177900, ORGLA06G0068900, ORGLA06G0069000, ORGLA06G0069100, ORGLA06G0069200, ORGLA06G0069400, ORGLA06G0069500, ORGLA01G0128000, ORGLA01G0128100
5. 3-oxo-2-(cis-2'-pentenyl)-cyclopentane-1-octanoate + coenzyme A + ATP => 3-oxo-2-(cis-2'-pentenyl)-cyclopentane-1-octanoyl-CoA + AMP + diphosphate (EC 6.2.1; RXN-10695)
   enzyme: 3-oxo-2-(2'-[Z]-pentenyl)cyclopentane-1-octanoate CoA ligase, encoded by ORGLA10G0149300, ORGLA08G0120100, ORGLA08G0021200, ORGLA07G0183900, ORGLA03G0023400, ORGLA07G0086100, ORGLA02G0329700, ORGLA01G0346800, ORGLA01G0346900
6. 3-oxo-2-(cis-2'-pentenyl)-cyclopentane-1-octanoyl-CoA + dioxygen => 3-oxo-2-(cis-2'-pentenyl)-cyclopentane-1-(E-octa-2-enoyl)-CoA + hydrogen peroxide (EC 1.3.3.6; RXN-10696)
   enzyme: fatty-acyl coenzyme A oxidase, encoded by ORGLA06G0001600
7. 3-oxo-2-(cis-2'-pentenyl)-cyclopentane-1-(E-octa-2-enoyl)-CoA + H2O => 3-oxo-2-(cis-2'-pentenyl)-cyclopentane-1-(3R-hydroxyoctanoyl)-CoA (EC 4.2.1.17; RXN-10697)
   no enzyme is linked to this step in the database
8. NAD+ + 3-oxo-2-(cis-2'-pentenyl)-cyclopentane-1-(3R-hydroxyoctanoyl)-CoA => NADH + H+ + 3-oxo-2-(cis-2'-pentenyl)-cyclopentane-1-(3-oxooctanoyl)-CoA (EC 1.1.1.35; RXN-10698)
   no enzyme is linked to this step in the database
9. 3-oxo-2-(cis-2'-pentenyl)-cyclopentane-1-(3-oxooctanoyl)-CoA + coenzyme A => 3-oxo-2-(cis-2'-pentenyl)-cyclopentane-1-hexanoyl-CoA + acetyl-CoA (EC 2.3.1.16; RXN-10699)
   no enzyme is linked to this step in the database
10. 3-oxo-2-(cis-2'-pentenyl)-cyclopentane-1-hexanoyl-CoA + dioxygen => 3-oxo-2-(cis-2'-pentenyl)-cyclopentane-1-(E-hexa-2-enoyl)-CoA + hydrogen peroxide (EC 1.3.3.6; RXN-10706)
   enzyme: fatty-acyl coenzyme A oxidase, encoded by ORGLA06G0001600
11. 3-oxo-2-(cis-2'-pentenyl)-cyclopentane-1-(E-hexa-2-enoyl)-CoA + H2O => 3-oxo-2-(cis-2'-pentenyl)-cyclopentane-1-(3R-hydroxyhexanoyl)-CoA (EC 4.2.1.17; RXN-10704)
   no enzyme is linked to this step in the database
12. NAD+ + 3-oxo-2-(cis-2'-pentenyl)-cyclopentane-1-(3R-hydroxyhexanoyl)-CoA => NADH + H+ + 3-oxo-2-(cis-2'-pentenyl)-cyclopentane-1-(3-oxohexanoyl)-CoA (EC 1.1.1.35; RXN-10702)
   no enzyme is linked to this step in the database
13. 3-oxo-2-(cis-2'-pentenyl)-cyclopentane-1-(3-oxohexanoyl)-CoA + coenzyme A => 3-oxo-2-(cis-2'-pentenyl)-cyclopentane-1-butanoyl-CoA + acetyl-CoA (EC 2.3.1.16; RXN-10700)
   no enzyme is linked to this step in the database
14. 3-oxo-2-(cis-2'-pentenyl)-cyclopentane-1-butanoyl-CoA + dioxygen => 3-oxo-2-(cis-2'-pentenyl)-cyclopentane-1-(E-buta-2-enoyl)-CoA + hydrogen peroxide (EC 1.3.3.6; RXN-10707)
   no enzyme is linked to this step in the database
15. 3-oxo-2-(cis-2'-pentenyl)-cyclopentane-1-(E-buta-2-enoyl)-CoA + H2O => 3-oxo-2-(cis-2'-pentenyl)-cyclopentane-1-(3R-hydroxybutanoyl)-CoA (EC 4.2.1.17; RXN-10705)
   no enzyme is linked to this step in the database
16. NAD+ + 3-oxo-2-(cis-2'-pentenyl)-cyclopentane-1-(3R-hydroxybutanoyl)-CoA => NADH + H+ + 3-oxo-2-(cis-2'-pentenyl)-cyclopentane-1-(3-oxobutanoyl)-CoA (EC 1.1.1.35; RXN-10703)
   no enzyme is linked to this step in the database
17. 3-oxo-2-(cis-2'-pentenyl)-cyclopentane-1-(3-oxobutanoyl)-CoA + coenzyme A => (+)-7-epi-jasmonoyl-CoA + acetyl-CoA (EC 2.3.1.16; RXN-10701)
   no enzyme is linked to this step in the database
18. (+)-7-epi-jasmonoyl-CoA + H2O => H+ + (+)-7-epi-jasmonate + coenzyme A (EC 3.1.2.20; RXN-10708)
   no enzyme is linked to this step in the database
19. (+)-7-epi-jasmonate <=> (-)-jasmonate (RXN-745; spontaneous)

Genes (37): ORGLA04G0110300, ORGLA12G0137200, ORGLA12G0137400, ORGLA03G0282900, ORGLA08G0176100, ORGLA03G0056300, ORGLA02G0067400, ORGLA06G0022400, ORGLA05G0111600, ORGLA11G0215700, ORGLA11G0216600, ORGLA10G0061100, ORGLA03G0324500, ORGLA03G0088000, ORGLA06G0073300, ORGLA03G0210700, ORGLA04G0108600, ORGLA08G0150300, ORGLA02G0177900, ORGLA06G0068900, ORGLA06G0069000, ORGLA06G0069100, ORGLA06G0069200, ORGLA06G0069400, ORGLA06G0069500, ORGLA01G0128000, ORGLA01G0128100, ORGLA10G0149300, ORGLA08G0120100, ORGLA08G0021200, ORGLA07G0183900, ORGLA03G0023400, ORGLA07G0086100, ORGLA02G0329700, ORGLA01G0346800, ORGLA01G0346900, ORGLA06G0001600

Identifier: PWY-735
Synonyms: jasmonate biosynthesis
Pathway class: Jasmonate Biosynthesis; Fatty Acid Derivative Biosynthesis
Evidence in the reference record: computational

Summary (from the reference record of this pathway):
Jasmonic acid (JA), its cyclic precursors and derivatives are collectively referred to as jasmonates (JAs). Jasmonates are important intracellular regulators mediating diverse developmental processes, such as seed germination, flower and fruit development, leaf abscission, and senescence [PMID 11607536]. In addition, jasmonates induce plant defense responses against a group of pathogens [PMID 10066616] and mechanical or herbivorous insect-driven wounding [PMID 1594598]. JA biosynthesis starts with the conversion of linolenate to 12-oxo-phytodienoate (OPDA) in the chloroplast, by sequential actions of lipoxygenase (LOX), allene oxide synthase (AOS) and allene oxide cyclase (AOC). OPDA once formed in the chloroplast needs to be transported into the peroxisome where it is reduced by OPDA reductase to give rise to 3-oxo-2(cis-2'-pentenyl)-cyclopentane-1-octanoate (OPC8). OPC8, in its CoA form, is converted to JA by shortening six carbons from the octanoate side chain via three cycles of beta oxidation. The final steps of JA synthesis is catalyzed by three core enzymes of the beta-oxidation cycle, acyl-CoA oxidase (ACX), multifunctional protein containing 2-trans-enoyl-CoA hydratase and 3-hydroxyacyl-CoA dehydrogenase activities, and 3-ketoacyl-CoA thiolase (KAT). JA biosynthesis is regulated at the transcriptional level. Strong correlation of gene expression of the Arabidopsis OPR3 (At2g06050) with 13-LOX (At1g72520, At1g17420), AOC (At3g25780), AOS (At5g42650) and OPCL1 (At1g20510) was reported in [PMID 16963437].
